MapMan bin: RNA biosynthesis > organelle machinery > RNA polymerase activities > plastid-encoded RNA polymerase (PEP) complex > regulatory co-factor components > component TAC18
Species: Cucumis sativus
Database: MapMan bin assignment (MapMan store resource 536)
Identifier: 15.6.1.2.3.7
Parent bin: RNA biosynthesis > organelle machinery > RNA polymerase activities > plastid-encoded RNA polymerase (PEP) complex > regulatory co-factor components

Genes assigned to this bin (1):
- csav3_7g003350
